Exchange/demand reaction in Campylobacter hominis ATCC BAA 381
Subsystem of AGORA2 Campylobacter hominis ATCC BAA 381, a genome-scale metabolic model of Campylobacter hominis ATCC BAA 381, version 2.01. It holds 80 reactions and 98 genes.

1. Demand for ATP, Cytosolic (DM_atp_c_)
   ATP + H2O → ADP + H+ + phosphate  (cytosol)

2. DNA replication (dreplication)
   → DNA replication  (cytosol)
   Genes: 6666666.58932.peg.1237 and 6666666.58932.peg.7 and (6666666.58932.peg.157 or 6666666.58932.peg.1583) and (6666666.58932.peg.1517 or 6666666.58932.peg.139) and (6666666.58932.peg.245 or 6666666.58932.peg.141) and 6666666.58932.peg.1531 and 6666666.58932.peg.4 and 6666666.58932.peg.1248 and 6666666.58932.peg.6 and 6666666.58932.peg.1378 and 6666666.58932.peg.1011

3. Protein biosynthesis (pbiosynthesis)
   → Protein biosynthesis  (cytosol)
   Genes: 6666666.58932.peg.1618 and 6666666.58932.peg.101 and 6666666.58932.peg.102 and 6666666.58932.peg.97 and 6666666.58932.peg.87 and 6666666.58932.peg.246 and 6666666.58932.peg.580 and 6666666.58932.peg.99 and 6666666.58932.peg.89 and 6666666.58932.peg.88 and 6666666.58932.peg.225 and 6666666.58932.peg.612 and 6666666.58932.peg.53 and 6666666.58932.peg.486 and 6666666.58932.peg.1332 and 6666666.58932.peg.1627 and 6666666.58932.peg.93 and 6666666.58932.peg.474 and 6666666.58932.peg.835 and 6666666.58932.peg.42 and 6666666.58932.peg.209 and 6666666.58932.peg.487 and 6666666.58932.peg.903 and 6666666.58932.peg.1273 and 6666666.58932.peg.504 and 6666666.58932.peg.103 and 6666666.58932.peg.677 and 6666666.58932.peg.299 and 6666666.58932.peg.1570 and 6666666.58932.peg.90 and 6666666.58932.peg.648 and 6666666.58932.peg.1571 and 6666666.58932.peg.1634 and 6666666.58932.peg.769 and 6666666.58932.peg.494 and 6666666.58932.peg.495 and 6666666.58932.peg.1471 and (6666666.58932.peg.756 or 6666666.58932.peg.212) and 6666666.58932.peg.210 and 6666666.58932.peg.86 and 6666666.58932.peg.708 and 6666666.58932.peg.244 and 6666666.58932.peg.94 and 6666666.58932.peg.95 and 6666666.58932.peg.902 and 6666666.58932.peg.1628 and 6666666.58932.peg.727 and 6666666.58932.peg.91 and 6666666.58932.peg.96 and 6666666.58932.peg.100 and 6666666.58932.peg.939 and 6666666.58932.peg.920 and 6666666.58932.peg.981 and 6666666.58932.peg.112 and 6666666.58932.peg.1220 and 6666666.58932.peg.1614 and 6666666.58932.peg.1635 and 6666666.58932.peg.98 and 6666666.58932.peg.932 and 6666666.58932.peg.85 and 6666666.58932.peg.92 and 6666666.58932.peg.1592 and 6666666.58932.peg.1239 and 6666666.58932.peg.208 and 6666666.58932.peg.1057 and 6666666.58932.peg.1633 and 6666666.58932.peg.1247 and 6666666.58932.peg.84 and 6666666.58932.peg.562 and 6666666.58932.peg.1639 and 6666666.58932.peg.558 and 6666666.58932.peg.206 and 6666666.58932.peg.1333

4. RNA transcription (rtranscription)
   → RNA transcription  (cytosol)
   Genes: 6666666.58932.peg.1254 and 6666666.58932.peg.715 and 6666666.58932.peg.649 and 6666666.58932.peg.207 and 6666666.58932.peg.561 and 6666666.58932.peg.1270 and 6666666.58932.peg.1630 and 6666666.58932.peg.1586 and 6666666.58932.peg.1631 and 6666666.58932.peg.509

Boundary reactions, cytosol, leaves the system: 5-deoxyribose; S-Adenosyl-4-methylthio-2-oxobutanoate; Sodium; Biotin; cardiolipin (tetraoctadecanoyl, n-C18:0); cardiolipin (14-methyl-hexadecanoyl, anteiso-C17); cardiolipin (15-methyl-hexadecanoyl, iso-C17); 5-Deoxyadenosine; KDO(2)-lipid IV(A) with laurate; [ThiS protein].

Boundary reactions, cytosol, both ways: 4,5-dihydroxy-2,3-pentanedione; Produced biomass; Sulfur; Thiocarboxy-[ThiS protein].

Boundary reactions, extracellular space, both ways: 2-Demethylmenaquinone 8; Acetate; L-asparagine; L-aspartate; benzoate; Benzamide; calcium(2+); Cadmium; L-cysteinylglycine; Choline; Chloride; Carbon dioxide; Co2+; Cu2+; Cytidine; Dimethyl sulfide; Dimethyl sulfoxide; Fe2+; Fe3+; Fumarate; L-glutamate; proton; Water; Hexadecanoate (n-C16:0); Hg2+; L-isoleucine; potassium; L-leucine; L-lysine; L-malate; D-Methionine; L-methionine; L-Methionine Sulfoxide; magnesium; Mn2+; Menaquinone 8; Sodium; Nicotinate; Ammonium; Nitrite; Nitrate; O2; octadecanoate (n-C18:0); Lead; p-Cresol; hydrogenphosphate; Pimelate; (R)-Pantothenate; Diphosphate; L-proline; Pyridoxal; Pyruvate; L-serine; sulfate; Spermidine; Succinate; Thiamin; trimethylamine; Trimethylamine N-oxide; tetradecanoate (n-C14:0); L-valine; Zinc.

Genes: 6666666.58932.peg.1237, 6666666.58932.peg.7, 6666666.58932.peg.157, 6666666.58932.peg.1583, 6666666.58932.peg.1517, 6666666.58932.peg.139, 6666666.58932.peg.245, 6666666.58932.peg.141, 6666666.58932.peg.1531, 6666666.58932.peg.4, 6666666.58932.peg.1248, 6666666.58932.peg.6, 6666666.58932.peg.1378, 6666666.58932.peg.1011, 6666666.58932.peg.1618, 6666666.58932.peg.101, 6666666.58932.peg.102, 6666666.58932.peg.97, 6666666.58932.peg.87, 6666666.58932.peg.246, 6666666.58932.peg.580, 6666666.58932.peg.99, 6666666.58932.peg.89, 6666666.58932.peg.88, 6666666.58932.peg.225, 6666666.58932.peg.612, 6666666.58932.peg.53, 6666666.58932.peg.486, 6666666.58932.peg.1332, 6666666.58932.peg.1627, 6666666.58932.peg.93, 6666666.58932.peg.474, 6666666.58932.peg.835, 6666666.58932.peg.42, 6666666.58932.peg.209, 6666666.58932.peg.487, 6666666.58932.peg.903, 6666666.58932.peg.1273, 6666666.58932.peg.504, 6666666.58932.peg.103, 6666666.58932.peg.677, 6666666.58932.peg.299, 6666666.58932.peg.1570, 6666666.58932.peg.90, 6666666.58932.peg.648, 6666666.58932.peg.1571, 6666666.58932.peg.1634, 6666666.58932.peg.769, 6666666.58932.peg.494, 6666666.58932.peg.495, 6666666.58932.peg.1471, 6666666.58932.peg.756, 6666666.58932.peg.212, 6666666.58932.peg.210, 6666666.58932.peg.86, 6666666.58932.peg.708, 6666666.58932.peg.244, 6666666.58932.peg.94, 6666666.58932.peg.95, 6666666.58932.peg.902, 6666666.58932.peg.1628, 6666666.58932.peg.727, 6666666.58932.peg.91, 6666666.58932.peg.96, 6666666.58932.peg.100, 6666666.58932.peg.939, 6666666.58932.peg.920, 6666666.58932.peg.981, 6666666.58932.peg.112, 6666666.58932.peg.1220, 6666666.58932.peg.1614, 6666666.58932.peg.1635, 6666666.58932.peg.98, 6666666.58932.peg.932, 6666666.58932.peg.85, 6666666.58932.peg.92, 6666666.58932.peg.1592, 6666666.58932.peg.1239, 6666666.58932.peg.208, 6666666.58932.peg.1057, 6666666.58932.peg.1633, 6666666.58932.peg.1247, 6666666.58932.peg.84, 6666666.58932.peg.562, 6666666.58932.peg.1639, 6666666.58932.peg.558, 6666666.58932.peg.206, 6666666.58932.peg.1333, 6666666.58932.peg.1254, 6666666.58932.peg.715, 6666666.58932.peg.649, 6666666.58932.peg.207, 6666666.58932.peg.561, 6666666.58932.peg.1270, 6666666.58932.peg.1630, 6666666.58932.peg.1586, 6666666.58932.peg.1631, 6666666.58932.peg.509